L-alanine degradation via dehydrogenase pathway in Streptomyces paludis

Class: Amino-acid degradation. Proteins placed by automatic annotation (unreviewed entries).

Sub-pathway: NH(3) and pyruvate from L-alanine
Step 1 of 1: alanine dehydrogenase (EC 1.4.1.1). Genes: ald (DVK44_04885, A0A345I096)
  L-alanine + NAD(+) + H2O = pyruvate + NH4(+) + NADH + H(+) [RHEA:18405]
